One subsystem of EMBL GEMs Nocardia takedensis NBRC 100417, a genome-scale metabolic model of Nocardia takedensis NBRC 100417: 3 reactions and 11 genes.
The model file names no subsystems; reactions are grouped by the subsystem or pathway that their identifiers have in BiGG, VMH, KEGG or MetaCyc, so a group may be only a fragment of its pathway.

1. Acetyl-CoA synthase (propionate), EC 6.2.1.17
   ATP + CoA + Propionate (n-C3:0) → AMP + Propanoyl-CoA + Diphosphate  (cytosol)
   Genes: WP_040704187.1 or WP_040710323.1 or WP_040713015.1

2. Propionyl-CoA carboxylase, EC 6.4.1.3
   ATP + Bicarbonate + Propanoyl-CoA → ADP + H+ + (S)-Methylmalonyl-CoA + Phosphate  (cytosol)
   Genes: WP_040713780.1 or (WP_040704685.1 and WP_040710764.1) or (WP_040705696.1 and WP_051029896.1) or (WP_040710762.1 and WP_040710764.1) or (WP_040710762.1 and WP_051029894.1)

3. (S)-Methylmalonate semialdehyde:NAD+ oxidoreductase (CoA-propanoylating), EC 1.2.1.27
   CoA + NAD+ + (S)-Methylmalonate semialdehyde → CO2 + NADH + Propanoyl-CoA  (cytosol)
   Genes: WP_040706441.1

Subsystem: Propanoate metabolism